Nitrate reduction (assimilation) in Billgrantia tianxiuensis

Class: Nitrogen metabolism. Proteins placed by automatic annotation (unreviewed entries).

Other members. Genes: EKK97_06565 (A0A6I6SLS5)
